Organism: Corynebacterium genitalium ATCC 33030. Proteins placed by automatic annotation (unreviewed entries).

Sub-pathway: (S)-malate from fumarate
Step 1 of 1: fumarate hydratase (EC 4.2.1.2). Genes: fumC (HMPREF0291_12014, D7WDX6)
  (S)-malate = fumarate + H2O [RHEA:12460]

Sub-pathway: oxaloacetate from (S)-malate (quinone route)
Step 1 of 1: malate dehydrogenase (quinone) (EC 1.1.5.4). Genes: mqo (HMPREF0291_11377, D7WF41)
  (S)-malate + a quinone = a quinol + oxaloacetate [RHEA:46012]

Sub-pathway: isocitrate from oxaloacetate
Step 1 of 2: citrate synthase (unknown stereospecificity) (EC 2.3.3.16); citrate (Si)-synthase (EC 2.3.3.1). Genes: gltA (HMPREF0291_12161, D7WES8)
  oxaloacetate + acetyl-CoA + H2O = citrate + CoA + H(+) [RHEA:16845]
Step 2 of 2: aconitate hydratase (EC 4.2.1.3); 2-methylisocitrate dehydratase (EC 4.2.1.99). Genes: acnA (HMPREF0291_11590, D7WCQ2)
  citrate = D-threo-isocitrate [RHEA:10336]
  (2S,3R)-3-hydroxybutane-1,2,3-tricarboxylate = 2-methyl-cis-aconitate + H2O [RHEA:17941]

Sub-pathway: succinyl-CoA from 2-oxoglutarate (dehydrogenase route)
Step 1 of 1: dihydrolipoyllysine-residue succinyltransferase (EC 2.3.1.61); oxoglutarate dehydrogenase (succinyl-transferring) (EC 1.2.4.2). Genes: sucA (HMPREF0291_11906, D7WDL8)
  N(6)-[(R)-dihydrolipoyl]-L-lysyl-[protein] + succinyl-CoA = N(6)-[(R)-S(8)-succinyldihydrolipoyl]-L-lysyl-[protein] + CoA [RHEA:15213]
  N(6)-[(R)-lipoyl]-L-lysyl-[protein] + 2-oxoglutarate + H(+) = N(6)-[(R)-S(8)-succinyldihydrolipoyl]-L-lysyl-[protein] + CO2 [RHEA:12188]

Not placed at a step:
Other members. Genes: HMPREF0291_10129 (D7WAJ0)

Pathway: tricarboxylic acid cycle (carbohydrate metabolism) in Corynebacterium genitalium ATCC 33030.
